Organism: Arachis hypogaea

Inferred computationally, by protein orthology, from the curated rice pathway; names of forms and residue numbers follow that pathway's proteins.

Steps, following the curated links (steps without a link are placed after those that make their inputs):

1. 4,4-dimethyl-5alpha-cholesta-8,24-dien-3-beta-ol+NAD(P)H+O2->4alpha-hydroxymethyl-4beta-methyl-5alpha-cholesta-8,24-dien-3beta-ol+NAD(P)++H2O
Inputs: 4,4-dimethyl-5alpha-cholesta-8,24-dien-3-beta-ol + NAD(P)H + O2
Outputs: 4alpha-hydroxymethyl-4beta-methyl-5alpha-cholesta-8,24-dien-3beta-ol + NAD(P)+ + H2O
Compartment: cytosol
Where:
  NAD(P)H = any of NADH, NADPH
  NAD(P)+ = any of NAD+, NADP+
Followed by: step 2

2. 4alpha-hydroxymethyl-4beta-methyl-5alpha-cholesta-8,24-dien-3beta-ol+NAD(P)H+O2->4alpha-formyl-4beta-methyl-5alpha-cholesta-8,24-dien-3beta-ol+NAD(P)++H2O
Inputs: 4alpha-hydroxymethyl-4beta-methyl-5alpha-cholesta-8,24-dien-3beta-ol + O2 + NAD(P)H
Outputs: 4alpha-formyl-4beta-methyl-5alpha-cholesta-8,24-dien-3beta-ol + NAD(P)+ + 2 H2O
Compartment: cytosol
Followed by: step 3

3. 4alpha-formyl-4beta-methyl-5alpha-cholesta-8,24-dien-3beta-ol+NAD(P)H+O2->4alpha-carboxy-4beta-methyl-5alpha-cholesta-8,24-dien-3beta-ol+NAD(P)++H2O
Inputs: 4alpha-formyl-4beta-methyl-5alpha-cholesta-8,24-dien-3beta-ol + NAD(P)H + O2
Outputs: 4alpha-carboxy-4beta-methyl-5alpha-cholesta-8,24-dien-3beta-ol + NAD(P)+ + H2O
Compartment: cytosol
Catalyst: Homologues of fatty acid hydroxylase (LOC_OS11G48020.1), C-4 methylsterol oxidase activity (EC 1.14.18.9)
Where:
  Homologues of fatty acid hydroxylase (LOC_OS11G48020.1) = any of LOC112750064, LOC112733956, LOC112801082, LOC112791831

4. 4-alpha-methyl zymosterol+NAD(P)H+O2->4alpha-hydroxymethyl-5alpha-cholesta-8,24-dien-3beta-ol+NAD(P)++H2O
Inputs: 4-alpha-methyl zymosterol + NAD(P)H + O2
Outputs: 4alpha-hydroxymethyl-5alpha-cholesta-8,24-dien-3beta-ol + NAD(P)+ + H2O
Compartment: cytosol
Followed by: step 5

5. 4alpha-hydroxymethyl-5alpha-cholesta-8,24-dien-3beta-ol+NAD(P)H+O2->4alpha-formyl-5alpha-cholesta-8,24-dien-3beta-ol+NAD(P)++H2O
Inputs: 4alpha-hydroxymethyl-5alpha-cholesta-8,24-dien-3beta-ol + NAD(P)H + O2
Outputs: 4alpha-formyl-5alpha-cholesta-8,24-dien-3beta-ol + NAD(P)+ + 2 H2O
Compartment: cytosol
Followed by: step 6

6. 4alpha-formyl-5alpha-cholesta-8,24-dien-3beta-ol+NAD(P)H+O2->4alpha-carboxy-5alpha-cholesta-8,24-dien-3beta-ol+NAD(P)++H2O
Inputs: 4alpha-formyl-5alpha-cholesta-8,24-dien-3beta-ol + NAD(P)H + O2
Outputs: 4alpha-carboxy-5alpha-cholesta-8,24-dien-3beta-ol + NAD(P)+ + H2O
Compartment: cytosol

7. Farnesyl-diphosphate farnesyltransferase
Inputs: FAPP
Outputs: PPi + PSQPP
Compartment: cytosol
Catalyst: Homologues of squalene synthetase (LOC_OS07G10130.1), obsolete farnesyl-diphosphate farnesyltransferase activity (EC 2.5.1.21)
Where:
  FAPP = 2-trans,6-trans-farnesyl diphosphate(3-)
  PSQPP = presqualene diphosphate
  Homologues of squalene synthetase (LOC_OS07G10130.1) = any of LOC112789149, LOC112736932, LOC112703107, LOC112765062
Followed by: step 8

8. presqualene diphosphate+NAD(P)H->squalene+NAD(P)++diphosphate
Inputs: PSQPP + NAD(P)H
Outputs: SQNE + NAD(P)+ + PPi
Compartment: cytosol
Catalyst: Homologues of squalene synthetase (LOC_OS07G10130.1), obsolete farnesyl-diphosphate farnesyltransferase activity (EC 2.5.1.21)
Where:
  SQNE = squalene

9. zymosterol->5alpha-cholesta-7,24-dien-3beta-ol
Inputs: ZSOL
Outputs: 5alpha-cholesta-7,24-dien-3beta-ol
Compartment: cytosol
Catalyst: Homologues of 3-beta-hydroxysteroid-Delta-isomerase (LOC_OS01G01369.1), cholestenol delta-isomerase activity (EC 5.3.3.5)
Where:
  ZSOL = zymosterol
  Homologues of 3-beta-hydroxysteroid-Delta-isomerase (LOC_OS01G01369.1) = any of arahy.Tifrunner.gnm2.ann2.Ah10g354900, arahy.Tifrunner.gnm2.ann2.Ah20g450000

Genes (10): LOC112703107, LOC112733956, LOC112736932, LOC112750064, LOC112765062, LOC112789149, LOC112791831, LOC112801082, arahy.Tifrunner.gnm2.ann2.Ah10g354900, arahy.Tifrunner.gnm2.ann2.Ah20g450000

These steps make up the pathway: Cholesterol biosynthesis III (via desmosterol)
Plant Reactome R-AHY-1119439; GO: obsolete cholesterol biosynthetic process via desmosterol (GO:0033489)

Part of: Fatty acid and lipid metabolism